Cell cycle organisation > mitosis and meiosis > meiotic recombination > DNA strand exchange
Tarenaya hassleriana, MapMan bin assignment (PLAZA 5.0)

Identifier: 13.3.5.4
Parent bin: Cell cycle organisation > mitosis and meiosis > meiotic recombination
Child terms with annotated genes: Cell cycle organisation > mitosis and meiosis > meiotic recombination > DNA strand exchange > recombinase (DMC1) (3); Cell cycle organisation > mitosis and meiosis > meiotic recombination > DNA strand exchange > DMC1-recruitment protein (BRCA2) (2); Cell cycle organisation > mitosis and meiosis > meiotic recombination > DNA strand exchange > RAD51c-XRCC3 accessory DSB repair heterodimer (2); Cell cycle organisation > mitosis and meiosis > meiotic recombination > DNA strand exchange > RPA presynaptic filament assembly factor complex (8); Cell cycle organisation > mitosis and meiosis > meiotic recombination > DNA strand exchange > HOP2-MND1 presynaptic filament stabilization complex (2)

Cell cycle organisation > mitosis and meiosis > meiotic recombination > DNA strand exchange > recombinase (DMC1) (3):
THA.LOC104803046, THA.LOC104804919, THA.LOC104808576

Cell cycle organisation > mitosis and meiosis > meiotic recombination > DNA strand exchange > DMC1-recruitment protein (BRCA2) (2):
- THA.LOC104798645
- THA.LOC104816179

Cell cycle organisation > mitosis and meiosis > meiotic recombination > DNA strand exchange > RAD51c-XRCC3 accessory DSB repair heterodimer (2):
THA.LOC104813524, THA.LOC104817238

Cell cycle organisation > mitosis and meiosis > meiotic recombination > DNA strand exchange > RPA presynaptic filament assembly factor complex (8):
THA.LOC104805250, THA.LOC104802929, THA.LOC104826582, THA.LOC104804847, THA.LOC104803594, THA.LOC104819400, THA.LOC104804633, THA.LOC104806192

Cell cycle organisation > mitosis and meiosis > meiotic recombination > DNA strand exchange > HOP2-MND1 presynaptic filament stabilization complex (2):
- THA.LOC104805251
- THA.LOC104814578
